Organism: Miltoncostaea marina SCSIO 60955, genome GCF_018141525.1 (Actinomycetota); 1 of 46 orthologous groups of one pathway present.

- Csa3, CRISPR-associated protein Csa3, CARF domain (COG3415): ITJ85_RS16770 (WP_217914252.1, 199 aa)
Not found in this genome: Cas3 (COG1203), Csm5 (COG1332), Cmr4 (COG1336), Csm3 (COG1337), Cas2 (COG1343), Cas10 (COG1353), Cmr1 (COG1367), Csm2 (COG1421), Cas4 (COG1468), Csx1 (COG1517), Cas1 (COG1518), Csm4 (COG1567), Cas6 (COG1583), Cmr6 (COG1604), Cas5 (COG1688), Cmr3 (COG1769), Cas7 (COG1857), Cas3 (COG2254), Cmr5 (COG3337), Cas9 (COG3513), Cas7 (COG3649), Csm6 (COG4006), Cas4 (COG4343), Cas6a (COG5551), Cas10d (COG5930), Cas12a (COG5931), Cas3f (COG5932), Cas5f (COG5933), Cas6e (COG5934), Cas6f (COG5935), Cas7f (COG5936), Cas8a4 (COG5937), Cas8b1 (COG5938), Cas8b2 (COG5939), Cas8b3 (COG5940), Cas8c (COG5941), Cas8e (COG5942), Cas8f (COG5943), Cas8g1 (COG5944), Csb1gr7 (COG5945), Csb5gr5 (COG5946), Csc1gr5 (COG5947), Csc2gr7 (COG5948), Cse2gr11 (COG5949), Csx10gr5 (COG5950)

Pathway or system: CRISPR-Cas system.
